glycerol degradation II

Organism: Streptococcus pneumoniae D39
Source: SPNE373153Cyc 17.0 (computationally predicted pathway/genome database)

Reactions in order:
1. glycerol + NAD+ => H+ + dihydroxyacetone + NADH (EC 1.1.1.6; GLYCDEH-RXN)
   enzyme: glycerol dehydrogenase, encoded by gldA (SPD_0237); located in cytoplasm
2. dihydroxyacetone + ATP => H+ + dihydroxyacetone phosphate + ADP (EC 2.7.1.29; GLYCERONE-KINASE-RXN)
   no enzyme is linked to this step in the database

Genes (1): gldA

Identifier: PWY-6131
Pathway class: Glycerol Degradation
Part of: glycerol degradation to butanol
Evidence: computational
